Enterococcus sp. DIV1852
========================

Carbohydrate-active enzymes of this genome, by CAZy family (locus or protein name [GenBank protein]).
Taxonomy ID: 2774675
Lineage: cellular organisms; Bacteria; Bacillati; Bacillota; Bacilli; Lactobacillales; Enterococcaceae; Enterococcus; unclassified Enterococcus
Glycoside Hydrolases (GH) in 101 proteins; GlycosylTransferases (GT) in 30 proteins; Polysaccharide Lyases (PL) in 1 proteins; Carbohydrate Esterases (CE) in 6 proteins; Auxiliary Activitys (AA) in 1 proteins; Carbohydrate-Binding Modules (CBM) in 16 proteins

GH1
  IGI83_002666 [XUC76239.1]
  IGI83_000766 [XUC74366.1]
  IGI83_000218 [XUC73825.1]
  IGI83_002971 [XUC76514.1]
  IGI83_000149 [XUC73756.1]
  IGI83_000882 [XUC74482.1]
  IGI83_002528 [XUC76101.1]
  IGI83_000168 [XUC73775.1]
  IGI83_000072 [XUC73679.1]
  IGI83_002083 [XUC75660.1]
  IGI83_001849 [XUC75427.1]
  IGI83_002152 [XUC75729.1]
  IGI83_000547 [XUC74154.1]
  IGI83_001954 [XUC75531.1]
  IGI83_002441 [XUC76014.1]
  IGI83_001992 [XUC75569.1]
  IGI83_000067 [XUC73674.1]
  IGI83_001999 [XUC75576.1]
  IGI83_000153 [XUC73760.1]
  IGI83_000749 [XUC74349.1]
  IGI83_002670 [XUC76243.1]
  IGI83_000740 [XUC74340.1]
  IGI83_002576 [XUC76149.1]
  IGI83_003009 [XUC76552.1]
GH2
  IGI83_002608 [XUC76181.1]
  IGI83_003073 [XUC76616.1]
GH3
  IGI83_000368 [XUC73975.1]
  IGI83_002671 [XUC76244.1]
  IGI83_001306 [XUC74888.1]
  IGI83_001995 [XUC75572.1]
  IGI83_002109 [XUC75686.1]
GH4
  IGI83_000551 [XUC74158.1]
  IGI83_001314 [XUC74896.1]
  IGI83_001850 [XUC75428.1]
  IGI83_002769 [XUC76341.1]
GH13
  IGI83_001704 [XUC75282.1]
GH20
  IGI83_002682 [XUC76255.1]
  IGI83_002678 [XUC76251.1]
GH23
  IGI83_000963 [XUC74546.1]
GH27
  IGI83_000470 [XUC74077.1]
GH28
  IGI83_001332 [XUC74914.1]
GH29
  IGI83_002518 [XUC76091.1]
  IGI83_000441 [XUC74048.1]
  IGI83_002680 [XUC76253.1]
  IGI83_002676 [XUC76249.1]
GH31
  IGI83_002525 [XUC76098.1]
GH32
  IGI83_003063 [XUC76606.1]
  IGI83_002201 [XUC75778.1]
GH33
  IGI83_002944 [XUC76487.1]
GH35
  IGI83_000222 [XUC73829.1]
  IGI83_001828 [XUC75406.1]
GH36
  IGI83_002077 [XUC75654.1]
  IGI83_002173 [XUC75750.1]
GH38
  IGI83_002243 [XUC75820.1]
  IGI83_002672 [XUC76245.1]
  IGI83_002154 [XUC75731.1]
GH42
  IGI83_002134 [XUC75711.1]
  IGI83_001829 [XUC75407.1]
  IGI83_000941 [XUC74524.1]
  IGI83_002172 [XUC75749.1]
GH43
  IGI83_000469 [XUC74076.1]
  IGI83_000466 [XUC74073.1]
  IGI83_000467 [XUC74074.1]
  IGI83_002607 [XUC76180.1]
GH43+CBM91
  IGI83_001336 [XUC74918.1]
  IGI83_002535 [XUC76108.1]
  IGI83_002524 [XUC76097.1]
GH51
  IGI83_000468 [XUC74075.1]
  IGI83_000493 [XUC74100.1]
GH53+CBM61
  IGI83_002573 [XUC76146.1]
GH65
  IGI83_000043 [XUC73650.1]
  IGI83_002513 [XUC76086.1]
  IGI83_002774 [XUC76346.1]
  IGI83_002509 [XUC76082.1]
GH73
  IGI83_000340 [XUC73947.1]
  IGI83_001360 [XUC74941.1]
GH73+CBM50
  IGI83_000088 [XUC73695.1]
  IGI83_001544 [XUC75122.1]
  IGI83_002058 [XUC75635.1]
GH73+CBM50+CBM50+CBM50+CBM50+CBM50
  IGI83_002857 [XUC76429.1]
GH85+CBM32
  IGI83_000475 [XUC74082.1]
GH88
  IGI83_000502 [XUC74109.1]
  IGI83_000221 [XUC73828.1]
GH92
  IGI83_002157 [XUC75734.1]
GH94
  IGI83_000369 [XUC73976.1]
GH105
  IGI83_001331 [XUC74913.1]
GH106
  IGI83_002314 [XUC75890.1]
GH115
  IGI83_001643 [XUC75221.1]
GH123
  IGI83_001990 [XUC75567.1]
GH125
  IGI83_002155 [XUC75732.1]
GH127
  IGI83_000472 [XUC74079.1]
GH154
  IGI83_000219 [XUC73826.1]
  IGI83_000496 [XUC74103.1]
  IGI83_000501 [XUC74108.1]
GH170
  IGI83_001151 [XUC74733.1]
  IGI83_000404 [XUC74011.1]
  IGI83_001968 [XUC75545.1]
  IGI83_001530 [XUC75108.1]
GT2
  IGI83_000239 (fragment) [XUC73846.1]
  IGI83_000747 [XUC74347.1]
  IGI83_002966 [XUC76509.1]
  IGI83_001087 [XUC74669.1]
  IGI83_002318 [XUC75894.1]
  IGI83_000192 [XUC73799.1]
  IGI83_001073 [XUC74655.1]
  IGI83_002043 [XUC75620.1]
  IGI83_002317 [XUC75893.1]
GT4
  IGI83_000589 [XUC74196.1]
  IGI83_001794 [XUC75372.1]
  IGI83_002359 [XUC75933.1]
  IGI83_001793 [XUC75371.1]
  IGI83_002044 [XUC75621.1]
GT5
  IGI83_001140 [XUC74722.1]
GT8
  IGI83_002923 [XUC76466.1]
GT26
  IGI83_001068 [XUC74650.1]
  IGI83_000586 [XUC74193.1]
GT28
  IGI83_000810 [XUC74410.1]
GT32
  IGI83_002422 [XUC75995.1]
GT35
  IGI83_001141 [XUC74723.1]
GT51
  IGI83_002848 [XUC76420.1]
  IGI83_001550 [XUC75128.1]
  IGI83_001876 [XUC75454.1]
GT113
  IGI83_002354 [XUC75928.1]
GT119
  IGI83_001696 [XUC75274.1]
  IGI83_002743 [XUC76316.1]
  IGI83_001481 [XUC75059.1]
  IGI83_001480 [XUC75058.1]
GT122
  IGI83_002042 [XUC75619.1]
PL33
  IGI83_000498 [XUC74105.1]
CE4
  IGI83_003164 [XUC76696.1]
  IGI83_002029 [XUC75606.1]
CE7
  IGI83_000366 [XUC73973.1]
CE8
  IGI83_001334 [XUC74916.1]
CE9
  IGI83_001351 [XUC74932.1]
CE12
  IGI83_001322 [XUC74904.1]
AA10+CBM12
  IGI83_003036 [XUC76579.1]
CBM34+GH13
  IGI83_002598 [XUC76171.1]
CBM48+GH13
  IGI83_000057 [XUC73664.1]
  IGI83_001137 [XUC74719.1]
CBM50
  IGI83_000979 [XUC74562.1]
  IGI83_000663 [XUC74264.1]
  IGI83_002499 [XUC76072.1]